Gut microbiome atlas model msp_0873: Benzoate degradation
Organism: Olsenella sp. Marseille-P2300 (metagenomic species pangenome msp_0873)
5 reactions.
The model file names no subsystems; reactions are grouped by the subsystem or pathway that their identifiers have in BiGG, VMH, KEGG or MetaCyc, so a group may be only a fragment of its pathway.

1. 4-hydroxybenzoate,NADPH:oxygen oxidoreductase (1-hydroxylating, (rxn00963), EC 1.14.13.64
   NADPH + O2 + 2 H+ + 4-Hydroxybenzoate => H2O + NADP + CO2 + Quinol  (cytosol)

2. (S)-3-Hydroxybutanoyl-CoA:NADP+ oxidoreductase (rxn01452), EC 1.1.1.157
   NADPH + H+ + Acetoacetyl-CoA => NADP + (S)-3-Hydroxybutyryl-CoA  (cytosol)

3. Glutaconyl-1-CoA carboxy-lyase (rxn02169), EC 4.1.1.70
   H+ + Glutaconyl-1-CoA => CO2 + Crotonyl-CoA  (cytosol)

4. 4-Carboxymuconolactone carboxy-lyase (rxn02483), EC 4.1.1.44
   H+ + 4-Carboxymuconolactone <=> CO2 + 3-oxoadipate-enol-lactone  (cytosol)

5. 4-Carboxymethylbut-3-en-4-olide enol-lactonohydrolase (rxn02144), EC 3.1.1.24
   H2O + 3-oxoadipate-enol-lactone => H+ + 3-Oxoadipate  (cytosol)